Organism: Caballeronia sordidicola. Proteins placed by automatic annotation (unreviewed entries).

Member: gamma-glutamyltransferase (EC 2.3.2.2); glutathione gamma-glutamate hydrolase (EC 3.4.19.13). Genes: AWB64_04668 (A0A158HHW5)
  an N-terminal (5-L-glutamyl)-[peptide] + an alpha-amino acid = 5-L-glutamyl amino acid + an N-terminal L-alpha-aminoacyl-[peptide] [RHEA:23904]
  glutathione + H2O = L-cysteinylglycine + L-glutamate [RHEA:28807]
  an S-substituted glutathione + H2O = an S-substituted L-cysteinylglycine + L-glutamate [RHEA:59468]
Member: gamma-glutamyltransferase (EC 2.3.2.2); glutathione gamma-glutamate hydrolase (EC 3.4.19.13). Genes: BSU04_03675 (A0A226X986), PAMC26510_15350 (A0A242MU29)
  an N-terminal (5-L-glutamyl)-[peptide] + an alpha-amino acid = 5-L-glutamyl amino acid + an N-terminal L-alpha-aminoacyl-[peptide] [RHEA:23904]
  an S-substituted glutathione + H2O = an S-substituted L-cysteinylglycine + L-glutamate [RHEA:59468]
  glutathione + H2O = L-cysteinylglycine + L-glutamate [RHEA:28807]
Member: glutathione gamma-glutamate hydrolase (EC 3.4.19.13); gamma-glutamyltransferase (EC 2.3.2.2). Genes: BSU04_14790 (A0A226X327), PAMC26510_09300 (A0A242N124)
  glutathione + H2O = L-cysteinylglycine + L-glutamate [RHEA:28807]
  an S-substituted glutathione + H2O = an S-substituted L-cysteinylglycine + L-glutamate [RHEA:59468]
  an N-terminal (5-L-glutamyl)-[peptide] + an alpha-amino acid = 5-L-glutamyl amino acid + an N-terminal L-alpha-aminoacyl-[peptide] [RHEA:23904]

Pathway: glutathione metabolism (sulfur metabolism) in Caballeronia sordidicola.
